A KEGG organism pathway
Organism: Pullulanibacillus sp. KACC 23026 (Prokaryotes > Bacteria > Bacilli > Pullulanibacillus)
Genes are placed on KEGG's reference pathway by orthology. The organism may not use every step.

## Reaction sequence 1
(1) D-Ribulose 5-phosphate + Formaldehyde <=> D-arabino-Hex-3-ulose 6-phosphate (R05338, EC 4.1.2.43). Catalysed by 3-hexulose-6-phosphate synthase: hxlA (PU629_11120), PU629_11395.
(2) D-arabino-Hex-3-ulose 6-phosphate <=> D-Fructose 6-phosphate (R05339, EC 5.3.1.27). Catalysed by 6-phospho-3-hexuloisomerase: hxlB (PU629_11125), hxlB (PU629_11400).
(3) D-Fructose 6-phosphate => D-Fructose 1,6-bisphosphate. ATP + D-Fructose 6-phosphate <=> ADP + D-Fructose 1,6-bisphosphate (R00756, EC 2.7.1.11). Catalysed by 6-phosphofructokinase 1: pfkA (PU629_05915).
(4) D-Fructose 1,6-bisphosphate <=> D-Glyceraldehyde 3-phosphate. D-Fructose 1,6-bisphosphate <=> Glycerone phosphate + D-Glyceraldehyde 3-phosphate (R01068, EC 4.1.2.13). Catalysed by fructose-bisphosphate aldolase, class I: PU629_10125; fructose-bisphosphate aldolase, class II: fba (PU629_01665).

## Reaction sequence 2 (genes listed for only part of it)
(1) 3-Phospho-D-glycerate => 3-Phosphonooxypyruvate. 3-Phospho-D-glycerate + NAD+ <=> 3-Phosphonooxypyruvate + NADH + H+ (R01513, EC 1.1.1.95). Catalysed by D-3-phosphoglycerate dehydrogenase / 2-oxoglutarate reductase: serA (PU629_11620), PU629_18665.
(2) 3-Phosphonooxypyruvate => O-Phospho-L-serine. O-Phospho-L-serine + 2-Oxoglutarate <=> 3-Phosphonooxypyruvate + L-Glutamate (R04173, EC 2.6.1.52). Catalysed by phosphoserine aminotransferase: serC (PU629_00910).
(3) O-Phospho-L-serine => L-Serine. Reaction R00582. No gene is listed for this step.

## Further reactions
- Glycine => L-Serine. 5,10-Methylenetetrahydrofolate + Glycine + H2O <=> Tetrahydrofolate + L-Serine (R00945, EC 2.1.2.1). Catalysed by glycine hydroxymethyltransferase: PU629_01730.
- 2-Phospho-D-glycerate <=> Phosphoenolpyruvate. 2-Phospho-D-glycerate <=> Phosphoenolpyruvate + H2O (R00658, EC 4.2.1.11). Catalysed by enolase 1/2/3: eno (PU629_04550).
- Phosphoenolpyruvate => Oxaloacetate. Orthophosphate + Oxaloacetate <=> H2O + Phosphoenolpyruvate + CO2 (R00345, EC 4.1.1.31). Catalysed by phosphoenolpyruvate carboxylase: ppc (PU629_09895).
- Acetate <=> Acetyl-CoA. ATP + Acetate + CoA <=> AMP + Diphosphate + Acetyl-CoA (R00235, EC 6.2.1.1). Catalysed by acetyl-CoA synthetase: acs (PU629_05120), PU629_05800.
- (2R)-O-Phospho-3-sulfolactate => (2R)-3-Sulfolactate. (2R)-O-Phospho-3-sulfolactate + H2O <=> (2R)-3-Sulfolactate + Orthophosphate (R05789, EC 3.1.3.71). Catalysed by 2-phosphosulfolactate phosphatase: PU629_18650.
- D-Fructose 1,6-bisphosphate => D-Fructose 6-phosphate. D-Fructose 1,6-bisphosphate + H2O <=> D-Fructose 6-phosphate + Orthophosphate (R00762, EC 3.1.3.11). Catalysed by fructose-1,6-bisphosphatase II: glpX (PU629_20510); fructose-1,6-bisphosphatase III: PU629_14025.
- L-Serine => 5,10-Methylenetetrahydromethanopterin. L-Serine + 5,6,7,8-Tetrahydromethanopterin <=> 5,10-Methylenetetrahydromethanopterin + Glycine + H2O (R09099, EC 2.1.2.1). Catalysed by glycine hydroxymethyltransferase: PU629_01730.
- 2-Phospho-D-glycerate <=> 3-Phospho-D-glycerate (R01518, EC 5.4.2.11, 5.4.2.12). Catalysed by 2,3-bisphosphoglycerate-dependent phosphoglycerate mutase: PU629_09080, gpmA (PU629_10135), PU629_19955; 2,3-bisphosphoglycerate-independent phosphoglycerate mutase: gpmI (PU629_04545).
- Formate => CO2. Formate + NAD+ <=> H+ + CO2 + NADH (R00519, EC 1.17.1.9). Catalysed by formate dehydrogenase major subunit: fdhF (PU629_18295), fdhF (PU629_21010), fdhF (PU629_21130).
- S-(Hydroxymethyl)glutathione => S-Formylglutathione. S-(Hydroxymethyl)glutathione + NAD+ <=> S-Formylglutathione + NADH + H+ (R06983, EC 1.1.1.284). Catalysed by S-(hydroxymethyl)glutathione dehydrogenase / alcohol dehydrogenase: PU629_02500.

The pathway described above: Methane metabolism - Pullulanibacillus sp. KACC 23026
KEGG pathway puk00680
Class: Metabolism > Energy metabolism

Methane is metabolized principally by methanotrophs and methanogens in the global carbon cycle. Methanotrophs consume methane as the only source of carbon, while methanogens produce methane as a metabolic byproduct. Methylotrophs, which are microorganisms that can obtain energy for growth by oxidizing one-carbon compounds, such as methanol and methane, are situated between methanotrophs and methanogens. Methanogens can obtain energy for growth by converting a limited number of substrates to methane under anaerobic conditions. Three types of methanogenic pathways are known: CO2 to methane, methanol to methane, and acetate to methane. Methanogens use 2-mercaptoethanesulfonate (CoM; coenzyme M) as the terminal methyl carrier in methanogenesis and have four enzymes for CoM biosynthesis. Coenzyme B-Coenzyme M heterodisulfide reductase (Hdr), requiring for the final reaction steps of methanogenic pathway, is divided into two types: cytoplasmic HdrABC in most methanogens and membrane-bound HdrED in Methanosarcina species. In methanotrophs and methyltrophs methane is oxidized to form formaldehyde, which is at the diverging point for further oxidation to CO2 for energy source and assimilation for biosynthesis. There are three pathways that convert formaldehyde to C2 or C3 compounds: serine pathway, ribulose monophosphate pathway, and xylulose monophosphate pathway. The first two pathways are found in prokaryotes and the third is found in yeast. As a special case of methylotrophs, various amines can be used as carbon sources in trimethylamine metabolism.

## Modules complete in this genome
- Formaldehyde assimilation, ribulose monophosphate pathway (M00345)
